Carbohydrate metabolism > nucleotide sugar biosynthesis > UDP-D-glucuronic acid biosynthesis
Digitaria exilis, MapMan bin assignment (PLAZA 5.0)

Identifier: 3.13.3
Parent bin: Carbohydrate metabolism > nucleotide sugar biosynthesis
Child terms with annotated genes: Carbohydrate metabolism > nucleotide sugar biosynthesis > UDP-D-glucuronic acid biosynthesis > UDP-D-glucose 6-dehydrogenase (8); Carbohydrate metabolism > nucleotide sugar biosynthesis > UDP-D-glucuronic acid biosynthesis > myo-inositol oxidation pathway (MIOP) (5)

Carbohydrate metabolism > nucleotide sugar biosynthesis > UDP-D-glucuronic acid biosynthesis > UDP-D-glucose 6-dehydrogenase (8):
Dexi1B01G0004810, Dexi2A01G0000770, Dexi2B01G0000730, Dexi9A01G0008140, Dexi9B01G0007700, Dexi9B01G0011780, DexiUA01G0003860, DexiUA01G0004890

Carbohydrate metabolism > nucleotide sugar biosynthesis > UDP-D-glucuronic acid biosynthesis > myo-inositol oxidation pathway (MIOP) (5):
- Dexi4A01G0015390
- Dexi2B01G0036110
- Dexi4A01G0022570
- Dexi2A01G0037120
- DexiUA01G0010520
